Organism: Ananas comosus
Source: MapMan bin assignment (PLAZA 5.0)

Genes assigned to this bin (1):
- LOC109723147 (pentatricopeptide repeat-containing protein At2g03880, mitochondrial)

MapMan bin: RNA processing > organelle machinery > RNA modification > C-to-U RNA editing > PPR-type RNA editing factor activities > RNA editing factor (REME1)
Identifier: 16.11.3.3.4.23
Parent bin: RNA processing > organelle machinery > RNA modification > C-to-U RNA editing > PPR-type RNA editing factor activities
